# hereditary sensory neuropathy type 1D

Organism: Mus musculus
Source: Rat Genome Database disease ontology annotations
Evidence codes: ISO sequence orthology

A hereditary sensory and autonomic neuropathy type 1 characterized by adult onset of a distal axonal sensory neuropathy affecting all modalities, often associated with distal ulceration and amputation as well as hyporeflexia, although some patients may show features suggesting upper neuron involvement that has material basis in heterozygous mutation in the ATL1 gene on chromosome 14q.

Genes annotated directly (1):
- Atl1 (atlastin GTPase 1): ISO from OMIM; ISO from ClinVar PMID:16537571

Identifier: DOID:0070156
Synonyms: hereditary sensory and autonomic neuropathy type 1D; hereditary sensory and autonomic neuropathy type ID; hereditary sensory neuropathy type ID; HSAN1D; HSN1D
Parent terms: is a hereditary sensory and autonomic neuropathy type 1
